# Purine metabolism - Pelosinus sp. UFO1
KEGG pathway puf00230
Organism: Pelosinus sp. UFO1 (Prokaryotes > Bacteria > other Bacillota > Pelosinus)
Projected from a reference pathway through KEGG orthologs, so not all of it need apply to this organism.
Class: Metabolism > Nucleotide metabolism

[Adenine ribonucleotide degradation, AMP => Urate (module M00958, complete in this genome)]
Step 1: AMP => IMP. Reaction R00181. No gene is listed for this step.
Step 2: IMP => Inosine. IMP + H2O <=> Inosine + Orthophosphate (R01126, EC 3.1.3.5). Catalysed by 5'-nucleotidase: UFO1_3592; 5'/3'-nucleotidase: UFO1_2357.
Step 3: From the substrate of step 1: AMP => Adenosine. AMP + H2O <=> Adenosine + Orthophosphate (R00183, EC 3.1.3.5). Catalysed by 5'-nucleotidase: UFO1_3592; 5'/3'-nucleotidase: UFO1_2357.
Step 4: Adenosine => Inosine. Adenosine + H2O <=> Inosine + Ammonia (R01560, EC 3.5.4.4). Catalysed by purine-nucleoside/S-methyl-5'-thioadenosine phosphorylase / adenosine deaminase: UFO1_2418.
Step 5: Inosine <=> Hypoxanthine. Inosine + Orthophosphate <=> Hypoxanthine + alpha-D-Ribose 1-phosphate (R01863, EC 2.4.2.1). Catalysed by purine-nucleoside phosphorylase: UFO1_1342; purine-nucleoside phosphorylase: UFO1_1301; purine-nucleoside/S-methyl-5'-thioadenosine phosphorylase / adenosine deaminase: UFO1_2418; purine/pyrimidine-nucleoside phosphorylase: UFO1_3715.
Step 6: Hypoxanthine => Xanthine. Hypoxanthine + NAD+ + H2O <=> Xanthine + NADH + H+ (R01768, EC 1.17.1.4). Catalysed by xanthine dehydrogenase molybdenum-binding subunit: UFO1_1835; xanthine dehydrogenase FAD-binding subunit: UFO1_1836; xanthine dehydrogenase iron-sulfur-binding subunit: UFO1_1837.
Step 7: Xanthine => Urate. Xanthine + NAD+ + H2O <=> Urate + NADH + H+ (R02103, EC 1.17.1.4). Catalysed by xanthine dehydrogenase molybdenum-binding subunit: UFO1_1835; xanthine dehydrogenase FAD-binding subunit: UFO1_1836; xanthine dehydrogenase iron-sulfur-binding subunit: UFO1_1837.

[Guanine ribonucleotide biosynthesis, IMP => GDP,GTP (module M00050, complete in this genome)]
Step 1: IMP => Xanthosine 5'-phosphate. IMP + NAD+ + H2O <=> Xanthosine 5'-phosphate + NADH + H+ (R01130, EC 1.1.1.205). Catalysed by IMP dehydrogenase: UFO1_2366, UFO1_4430.
Step 2: Xanthosine 5'-phosphate => GMP. ATP + Xanthosine 5'-phosphate + Ammonia <=> AMP + Diphosphate + GMP (R01230, EC 6.3.5.2). Catalysed by GMP synthase (glutamine-hydrolysing): UFO1_1290. Alternatively: ATP + Xanthosine 5'-phosphate + L-Glutamine + H2O <=> AMP + Diphosphate + GMP + L-Glutamate (R01231, EC 6.3.5.2). Catalysed by GMP synthase (glutamine-hydrolysing): UFO1_1290.
Step 3: GMP <=> GDP. ATP + GMP <=> ADP + GDP (R00332, EC 2.7.4.8). Catalysed by guanylate kinase: UFO1_2318, UFO1_2396, UFO1_4329.
Step 4: GDP <=> GTP. ATP + GDP <=> ADP + GTP (R00330, EC 2.7.4.6). Catalysed by nucleoside-diphosphate kinase: UFO1_2043.

[Adenine ribonucleotide biosynthesis, IMP => ADP,ATP (module M00049, complete in this genome)]
Step 1: IMP => N6-(1,2-Dicarboxyethyl)-AMP. GTP + IMP + L-Aspartate <=> GDP + Orthophosphate + N6-(1,2-Dicarboxyethyl)-AMP (R01135, EC 6.3.4.4). Catalysed by adenylosuccinate synthase: UFO1_4539.
Step 2: N6-(1,2-Dicarboxyethyl)-AMP => AMP. N6-(1,2-Dicarboxyethyl)-AMP <=> Fumarate + AMP (R01083, EC 4.3.2.2). Catalysed by adenylosuccinate lyase: UFO1_4538.
Step 3: AMP <=> ADP. ATP + AMP <=> 2 ADP (R00127, EC 2.7.4.3). Catalysed by adenylate kinase: UFO1_0589.
Step 4: ADP <=> ATP. ATP + NDP <=> ADP + Nucleoside triphosphate (R00331, EC 2.7.4.6). Catalysed by nucleoside-diphosphate kinase: UFO1_2043.

[De novo purine biosynthesis, PRPP + glutamine => IMP (module M00048, partly present)]
Step 1: 5-Phospho-alpha-D-ribose 1-diphosphate + L-Glutamine => 5-Phosphoribosylamine. 5-Phosphoribosylamine + Diphosphate + L-Glutamate <=> L-Glutamine + 5-Phospho-alpha-D-ribose 1-diphosphate + H2O (R01072, EC 2.4.2.14). Catalysed by amidophosphoribosyltransferase: UFO1_1314.
Step 2: 5-Phosphoribosylamine => 5'-Phosphoribosylglycinamide. ATP + 5-Phosphoribosylamine + Glycine <=> ADP + Orthophosphate + 5'-Phosphoribosylglycinamide (R04144, EC 6.3.4.13). Catalysed by phosphoribosylamine---glycine ligase: UFO1_1318.
Step 3: 5'-Phosphoribosylglycinamide => 5'-Phosphoribosyl-N-formylglycinamide. 10-Formyltetrahydrofolate + 5'-Phosphoribosylglycinamide <=> Tetrahydrofolate + 5'-Phosphoribosyl-N-formylglycinamide (R04325, EC 2.1.2.2). Catalysed by phosphoribosylglycinamide formyltransferase 1: UFO1_1316.
Step 4: 5'-Phosphoribosyl-N-formylglycinamide => 2-(Formamido)-N1-(5'-phosphoribosyl)acetamidine. ATP + 5'-Phosphoribosyl-N-formylglycinamide + L-Glutamine + H2O <=> ADP + Orthophosphate + 2-(Formamido)-N1-(5'-phosphoribosyl)acetamidine + L-Glutamate (R04463, EC 6.3.5.3). Catalysed by phosphoribosylformylglycinamidine synthase: UFO1_0444.
Step 5: 2-(Formamido)-N1-(5'-phosphoribosyl)acetamidine => Aminoimidazole ribotide. ATP + 2-(Formamido)-N1-(5'-phosphoribosyl)acetamidine <=> ADP + Orthophosphate + Aminoimidazole ribotide (R04208, EC 6.3.3.1). Catalysed by phosphoribosylformylglycinamidine cyclo-ligase: UFO1_1315.
Step 6: Aminoimidazole ribotide => 5-Carboxyamino-1-(5-phospho-D-ribosyl)imidazole. Reaction R07404. No gene is listed for this step.
Step 7: 5-Carboxyamino-1-(5-phospho-D-ribosyl)imidazole <=> 1-(5-Phospho-D-ribosyl)-5-amino-4-imidazolecarboxylate (R07405, EC 5.4.99.18). Catalysed by 5-(carboxyamino)imidazole ribonucleotide mutase: UFO1_1312.
Step 8: 1-(5-Phospho-D-ribosyl)-5-amino-4-imidazolecarboxylate <=> 1-(5'-Phosphoribosyl)-5-amino-4-(N-succinocarboxamide)-imidazole. ATP + 1-(5-Phospho-D-ribosyl)-5-amino-4-imidazolecarboxylate + L-Aspartate <=> ADP + Orthophosphate + 1-(5'-Phosphoribosyl)-5-amino-4-(N-succinocarboxamide)-imidazole (R04591, EC 6.3.2.6). Catalysed by phosphoribosylaminoimidazole-succinocarboxamide synthase: UFO1_1313.
Step 9: 1-(5'-Phosphoribosyl)-5-amino-4-(N-succinocarboxamide)-imidazole <=> 1-(5'-Phosphoribosyl)-5-amino-4-imidazolecarboxamide. 1-(5'-Phosphoribosyl)-5-amino-4-(N-succinocarboxamide)-imidazole <=> Fumarate + 1-(5'-Phosphoribosyl)-5-amino-4-imidazolecarboxamide (R04559, EC 4.3.2.2). Catalysed by adenylosuccinate lyase: UFO1_4538.
Step 10: 1-(5'-Phosphoribosyl)-5-amino-4-imidazolecarboxamide => 1-(5'-Phosphoribosyl)-5-formamido-4-imidazolecarboxamide. 10-Formyltetrahydrofolate + 1-(5'-Phosphoribosyl)-5-amino-4-imidazolecarboxamide <=> Tetrahydrofolate + 1-(5'-Phosphoribosyl)-5-formamido-4-imidazolecarboxamide (R04560, EC 2.1.2.3). Catalysed by phosphoribosylaminoimidazolecarboxamide formyltransferase / IMP cyclohydrolase: UFO1_1317.
Step 11: 1-(5'-Phosphoribosyl)-5-formamido-4-imidazolecarboxamide <=> IMP. IMP + H2O <=> 1-(5'-Phosphoribosyl)-5-formamido-4-imidazolecarboxamide (R01127, EC 3.5.4.10). Catalysed by phosphoribosylaminoimidazolecarboxamide formyltransferase / IMP cyclohydrolase: UFO1_1317.

[Guanine ribonucleotide degradation, GMP => Urate (module M00959, partly present)]
Step 1: GMP => Guanosine. GMP + H2O <=> Guanosine + Orthophosphate (R01227, EC 3.1.3.5). Catalysed by 5'-nucleotidase: UFO1_3592; 5'/3'-nucleotidase: UFO1_2357.
Step 2: Guanosine <=> Guanine. Guanosine + Orthophosphate <=> Guanine + alpha-D-Ribose 1-phosphate (R02147, EC 2.4.2.1). Catalysed by purine-nucleoside phosphorylase: UFO1_1342; purine-nucleoside phosphorylase: UFO1_1301; purine-nucleoside/S-methyl-5'-thioadenosine phosphorylase / adenosine deaminase: UFO1_2418; purine/pyrimidine-nucleoside phosphorylase: UFO1_3715.
Step 3: Guanine => Xanthine. Reaction R01676. No gene is listed for this step.
Step 4: Xanthine => Urate. Reaction R02103 (UFO1_1835, UFO1_1836, UFO1_1837), as in step 7 of module M00958.

[Further reactions]
* D-Ribose 5-phosphate => 5-Phospho-alpha-D-ribose 1-diphosphate. ATP + D-Ribose 5-phosphate <=> AMP + 5-Phospho-alpha-D-ribose 1-diphosphate (R01049, EC 2.7.6.1). Catalysed by ribose-phosphate pyrophosphokinase: UFO1_4298.
* 1-(5'-Phosphoribosyl)-5-amino-4-imidazolecarboxamide <=> 5-Amino-4-imidazolecarboxyamide. 1-(5'-Phosphoribosyl)-5-amino-4-imidazolecarboxamide + Diphosphate <=> 5-Amino-4-imidazolecarboxyamide + 5-Phospho-alpha-D-ribose 1-diphosphate (R04378, EC 2.4.2.7). Catalysed by adenine phosphoribosyltransferase: UFO1_1911.
* Adenine => Hypoxanthine. Adenine + H2O <=> Hypoxanthine + Ammonia (R01244, EC 3.5.4.2). Catalysed by adenine deaminase: UFO1_1839, UFO1_3196.
* Hypoxanthine => IMP. IMP + Diphosphate <=> Hypoxanthine + 5-Phospho-alpha-D-ribose 1-diphosphate (R01132, EC 2.4.2.8). Catalysed by hypoxanthine phosphoribosyltransferase: UFO1_0498.
* Adenine <=> Deoxyadenosine. Deoxyadenosine + Orthophosphate <=> Adenine + 2-Deoxy-D-ribose 1-phosphate (R02557, EC 2.4.2.1). Catalysed by purine-nucleoside phosphorylase: UFO1_1342; purine-nucleoside phosphorylase: UFO1_1301.
* dAMP <=> dADP. ATP + dAMP <=> ADP + dADP (R01547, EC 2.7.4.3). Catalysed by adenylate kinase: UFO1_0589.
* dADP <=> dATP. ATP + dADP <=> ADP + dATP (R01137, EC 2.7.4.6). Catalysed by nucleoside-diphosphate kinase: UFO1_2043.
* dAMP <=> Deoxyadenosine. dAMP + H2O <=> Deoxyadenosine + Orthophosphate (R02088, EC 3.1.3.5). Catalysed by 5'-nucleotidase: UFO1_3592; 5'/3'-nucleotidase: UFO1_2357.
* Deoxyinosine <=> Hypoxanthine. Deoxyinosine + Orthophosphate <=> Hypoxanthine + 2-Deoxy-D-ribose 1-phosphate (R02748, EC 2.4.2.1). Catalysed by purine-nucleoside phosphorylase: UFO1_1342; purine-nucleoside phosphorylase: UFO1_1301.
* AMP <=> Adenine. AMP + Diphosphate <=> Adenine + 5-Phospho-alpha-D-ribose 1-diphosphate (R00190, EC 2.4.2.7). Catalysed by adenine phosphoribosyltransferase: UFO1_1911.
* Adenosine <=> Adenine. Adenosine + Orthophosphate <=> Adenine + alpha-D-Ribose 1-phosphate (R01561, EC 2.4.2.1). Catalysed by purine-nucleoside phosphorylase: UFO1_1342; purine-nucleoside phosphorylase: UFO1_1301; purine-nucleoside/S-methyl-5'-thioadenosine phosphorylase / adenosine deaminase: UFO1_2418; purine/pyrimidine-nucleoside phosphorylase: UFO1_3715.
* Xanthine => Xanthosine 5'-phosphate. Xanthosine 5'-phosphate + Diphosphate <=> Xanthine + 5-Phospho-alpha-D-ribose 1-diphosphate (R02142, EC 2.4.2.22, 2.4.2.8). Catalysed by hypoxanthine phosphoribosyltransferase: UFO1_0498; xanthine phosphoribosyltransferase: UFO1_1250, UFO1_3634.
* Xanthosine 5'-phosphate => Xanthosine. Xanthosine 5'-phosphate + H2O <=> Xanthosine + Orthophosphate (R02719, EC 3.1.3.5). Catalysed by 5'-nucleotidase: UFO1_3592; 5'/3'-nucleotidase: UFO1_2357.
* Xanthosine <=> Xanthine. Xanthosine + Orthophosphate <=> Xanthine + alpha-D-Ribose 1-phosphate (R02297, EC 2.4.2.1). Catalysed by purine-nucleoside phosphorylase: UFO1_1342; purine-nucleoside phosphorylase: UFO1_1301; purine/pyrimidine-nucleoside phosphorylase: UFO1_3715.
* Allantoate => (S)-Ureidoglycine. Allantoate + H2O <=> (S)-Ureidoglycine + Ammonia + CO2 (R02423, EC 3.5.3.9). Catalysed by allantoate deiminase: UFO1_0274.
* (S)-Ureidoglycine => (S)-Ureidoglycolate. (S)-Ureidoglycine + H2O <=> (S)-Ureidoglycolate + Ammonia (R05554, EC 3.5.3.26). Catalysed by (S)-ureidoglycine aminohydrolase: UFO1_0276.
* (S)-Ureidoglycolate => Oxalureate. (S)-Ureidoglycolate + NAD+ <=> Oxalureate + NADH + H+ (R02935, EC 1.1.1.350). Catalysed by ureidoglycolate dehydrogenase (NAD+): UFO1_0268.
* Carbamoyl phosphate => HCO3- + Ammonia. ATP + Ammonia + HCO3- <=> ADP + Carbamoyl phosphate + H2O (R00150, EC 2.7.2.2). Catalysed by carbamate kinase: UFO1_0277, UFO1_1846.
* (S)-Ureidoglycolate => Oxalureate. (S)-Ureidoglycolate + NADP+ <=> Oxalureate + NADPH + H+ (R02936, EC 1.1.1.154). Catalysed by ureidoglycolate dehydrogenase (NAD+): UFO1_0268.
* (S)-Ureidoglycine => Glycine + Oxalureate. (S)-Ureidoglycine + Glyoxylate <=> Glycine + Oxalureate (R10908, EC 2.6.1.112). Catalysed by (S)-ureidoglycine---glyoxylate transaminase: UFO1_0278.
* ADP => P1,P4-Bis(5'-adenosyl)tetraphosphate. ADP + ATP <=> Orthophosphate + P1,P4-Bis(5'-adenosyl)tetraphosphate (R00126, EC 2.7.7.53). Catalysed by ATP adenylyltransferase: UFO1_3862.
* ATP => dATP. ATP + Formate <=> dATP + CO2 + H2O (R11634, EC 1.1.98.6). Catalysed by ribonucleoside-triphosphate reductase (formate): UFO1_2420, UFO1_3693.
* Guanine => GMP. GMP + Diphosphate <=> Guanine + 5-Phospho-alpha-D-ribose 1-diphosphate (R01229, EC 2.4.2.22, 2.4.2.8). Catalysed by hypoxanthine phosphoribosyltransferase: UFO1_0498; xanthine phosphoribosyltransferase: UFO1_1250, UFO1_3634.
* dGDP <=> dGTP. ATP + dGDP <=> ADP + dGTP (R01857, EC 2.7.4.6). Catalysed by nucleoside-diphosphate kinase: UFO1_2043.
* dGTP => dGMP. dGTP + H2O <=> dGMP + Diphosphate (R01855, EC 3.6.1.-). Catalysed by XTP/dITP diphosphohydrolase: UFO1_3083.
* dGMP <=> Deoxyguanosine. dGMP + H2O <=> Deoxyguanosine + Orthophosphate (R01968, EC 3.1.3.5). Catalysed by 5'-nucleotidase: UFO1_3592; 5'/3'-nucleotidase: UFO1_2357.
* dGMP <=> dGDP. ATP + dGMP <=> ADP + dGDP (R02090, EC 2.7.4.8). Catalysed by guanylate kinase: UFO1_2318, UFO1_2396, UFO1_4329.
* N6-Succino-2-amino-2'-deoxyadenylate => dZMP. N6-Succino-2-amino-2'-deoxyadenylate <=> dZMP + Fumarate (R12851, EC 4.3.2.2). Catalysed by adenylosuccinate lyase: UFO1_4538.
* dZMP => dZDP. dZMP + ATP <=> dZDP + ADP (R12852, EC 2.7.4.8). Catalysed by guanylate kinase: UFO1_2318, UFO1_2396, UFO1_4329.
* dZDP => dZTP. dZDP + ATP <=> dZTP + ADP (R12853, EC 2.7.4.6). Catalysed by nucleoside-diphosphate kinase: UFO1_2043.
* Deoxyguanosine <=> Guanine. Deoxyguanosine + Orthophosphate <=> Guanine + 2-Deoxy-D-ribose 1-phosphate (R01969, EC 2.4.2.1). Catalysed by purine-nucleoside phosphorylase: UFO1_1342; purine-nucleoside phosphorylase: UFO1_1301.
* dGTP => Deoxyguanosine. dGTP + H2O <=> Deoxyguanosine + Triphosphate (R01856, EC 3.1.5.1). Catalysed by dGTPase: UFO1_2683.
* GTP => Guanosine 3'-diphosphate 5'-triphosphate. ATP + GTP <=> AMP + Guanosine 3'-diphosphate 5'-triphosphate (R00429, EC 2.7.6.5). Catalysed by GTP diphosphokinase / guanosine-3',5'-bis(diphosphate) 3'-diphosphatase: UFO1_1912.
* Guanosine 3'-diphosphate 5'-triphosphate <=> Guanosine 3',5'-bis(diphosphate). Guanosine 3'-diphosphate 5'-triphosphate + H2O <=> Guanosine 3',5'-bis(diphosphate) + Orthophosphate (R03409, EC 3.6.1.11, 3.6.1.40). Catalysed by exopolyphosphatase / guanosine-5'-triphosphate,3'-diphosphate pyrophosphatase: UFO1_4743.
* Guanosine 3',5'-bis(diphosphate) <=> GDP. Guanosine 3',5'-bis(diphosphate) + H2O <=> GDP + Diphosphate (R00336, EC 3.1.7.2). Catalysed by GTP diphosphokinase / guanosine-3',5'-bis(diphosphate) 3'-diphosphatase: UFO1_1912.
* GTP => dGTP. GTP + Formate <=> dGTP + CO2 + H2O (R11633, EC 1.1.98.6). Catalysed by ribonucleoside-triphosphate reductase (formate): UFO1_2420, UFO1_3693.
* IDP <=> ITP. ATP + IDP <=> ADP + ITP (R00722, EC 2.7.4.6). Catalysed by nucleoside-diphosphate kinase: UFO1_2043.
* ITP => IMP. ITP + H2O <=> IMP + Diphosphate (R00720, EC 3.6.1.66). Catalysed by XTP/dITP diphosphohydrolase: UFO1_3083.
* ADP-ribose => D-Ribose 5-phosphate. ADP-ribose + H2O <=> AMP + D-Ribose 5-phosphate (R01054, EC 3.6.1.13, 3.6.1.-). Catalysed by ADP-ribose diphosphatase: UFO1_1967.
* alpha-D-Ribose 1-phosphate <=> D-Ribose 5-phosphate (R01057, EC 5.4.2.2, 5.4.2.7). Catalysed by phosphoglucomutase: UFO1_0374; phosphopentomutase: UFO1_1809; phosphomannomutase / phosphoglucomutase: UFO1_0072.
* XTP => Xanthosine 5'-phosphate. XTP + H2O <=> Xanthosine 5'-phosphate + Diphosphate (R02720, EC 3.6.1.66). Catalysed by XTP/dITP diphosphohydrolase: UFO1_3083.
* dIDP <=> dITP. ATP + dIDP <=> ADP + dITP (R03530, EC 2.7.4.6). Catalysed by nucleoside-diphosphate kinase: UFO1_2043.
* dITP => 2'-Deoxyinosine 5'-phosphate. dITP + H2O <=> 2'-Deoxyinosine 5'-phosphate + Diphosphate (R03531, EC 3.6.1.66). Catalysed by XTP/dITP diphosphohydrolase: UFO1_3083.
* 2',3'-Cyclic AMP => 3'-AMP. 2',3'-Cyclic AMP + H2O <=> 3'-AMP (R03537, EC 3.1.4.16). Catalysed by 2',3'-cyclic-nucleotide 2'-phosphodiesterase: UFO1_2167.
* 3'-AMP => Adenosine. 3'-AMP + H2O <=> Adenosine + Orthophosphate (R01562, EC 3.1.3.6). Catalysed by 5'/3'-nucleotidase: UFO1_2357.
* 2',3'-Cyclic GMP => Guanosine 3'-phosphate. 2',3'-Cyclic GMP + H2O <=> Guanosine 3'-phosphate (R05135, EC 3.1.4.16). Catalysed by 2',3'-cyclic-nucleotide 2'-phosphodiesterase: UFO1_2167.
* Guanosine 3'-phosphate => Guanosine. Guanosine 3'-phosphate + H2O <=> Guanosine + Orthophosphate (R02148, EC 3.1.3.6). Catalysed by 5'/3'-nucleotidase: UFO1_2357.
* Sulfate => Adenylyl sulfate. ATP + Sulfate <=> Diphosphate + Adenylyl sulfate (R00529, EC 2.7.7.4). Catalysed by sulfate adenylyltransferase subunit 1: UFO1_1137; sulfate adenylyltransferase subunit 2: UFO1_1136.
* Adenylyl sulfate => P1,P4-Bis(5'-adenosyl)tetraphosphate. Adenylyl sulfate + ATP <=> Sulfate + P1,P4-Bis(5'-adenosyl)tetraphosphate (R01618, EC 2.7.7.53). Catalysed by ATP adenylyltransferase: UFO1_3862.

[Modules complete in this genome]
* Adenine ribonucleotide biosynthesis, IMP => ADP,ATP (M00049)
* Guanine ribonucleotide biosynthesis, IMP => GDP,GTP (M00050)
* PRPP biosynthesis, ribose-5P => PRPP (M00005)
* Adenine ribonucleotide degradation, AMP => Urate (M00958)
